SLC27A2: predicted functional interactions
Reactome functional interaction network. Organism: Homo sapiens.

SLC27A2 has a predicted functional interaction (classifier score) with ABCD1 (0.94), ACOX2 (0.90), LPCAT1 (0.89), NPC1 (0.89), SLC27A4 (0.89).